A6IER6
Organism: Rattus norvegicus (translated from human by orthology)
Evidence: text mining, prediction, high-throughput screens or automatic expansion of pathway diagrams; not curated as such by hand
Identifier: A6IER6

Text-mined or predicted regulation:
Transcription factors without a cited paper, each regulates transcription of A6IER6: A0A8I5ZMQ8, E2f4, Egr1, Ets1 [PAZAR, DoRothEA confidence D]